Organism: Mus musculus (translated from human by orthology)
Evidence: text mining, prediction, high-throughput screens or automatic expansion of pathway diagrams; not curated as such by hand

Text-mined or predicted regulation:
- Transcription factors without a cited paper, each regulates transcription of [this gene product]: Ctcf [PAZAR, DoRothEA confidence D]

Target: Or5i1
Identifier: G3X9L8